Coenzyme F420 biosynthesis in Mycobacterium ahvazicum

Class: Cofactor biosynthesis. Proteins placed by automatic annotation (unreviewed entries).

Member: phosphoenolpyruvate guanylyltransferase (EC 2.7.7.105). Genes: fbiD (MAAFP003_1656, A0A2K4Y862)
  phosphoenolpyruvate + GTP + H(+) = enolpyruvoyl-2-diphospho-5'-guanosine + diphosphate [RHEA:30519]
